Selenocysteinyl-tRNA(Sec) biosynthesis in Rickenella mellea

Class: Aminoacyl-tRNA biosynthesis. Proteins placed by automatic annotation (unreviewed entries).

Other members. Genes: BD410DRAFT_792089 (A0A4Y7PWS7), BD410DRAFT_739853 (A0A4Y7QKT1)
